Organism: Caenorhabditis elegans
EC: 6.2.1.1

Reactions catalysed:
Propinol adenylate + Adenosine triphosphate + Pantetheine <=> Propionyl-CoA + Adenosine monophosphate + Pyrophosphate
Propinol adenylate <=> Propionic acid + Adenosine monophosphate
Caproic acid + Adenosine triphosphate + Coenzyme A => Hexanoyl-CoA + Adenosine monophosphate + Pyrophosphate

Enzyme or complex: Acyl-CoA synthetase short-chain family member 3, mitochondrial (Acetyl-coenzyme A synthetase, acs-19, UniProt Q65ZB8)